A KEGG organism pathway
Organism: Mycoplasmopsis californica ST-6 (Prokaryotes > Bacteria > Mycoplasmatota > Mycoplasmopsis)
The steps and any description are KEGG's general ones. This genome's genes are matched to them by orthology.

Reactions
  Primary alcohol <=> Aldehyde. Primary alcohol + NAD+ <=> Aldehyde + NADH + H+ (R00623, EC 1.1.1.1). Catalysed by alcohol dehydrogenase, propanol-preferring: adh-1 (MCFN_01065).
  Aldehyde <=> Fatty acid. Aldehyde + NAD+ + H2O <=> Fatty acid + NADH + H+ (R00631, EC 1.2.1.3). Catalysed by aldehyde dehydrogenase (NAD+): MCFN_03025.

This pathway is Fatty acid degradation - Mycoplasmopsis californica ST-6.
KEGG pathway mcr00071
Class: Metabolism > Lipid metabolism
